Protein neddylation in Linderina pennispora

Class: Protein modification. Proteins placed by automatic annotation (unreviewed entries).

Other members. Genes: DL89DRAFT_269237 (A0A1Y1W1M2), DL89DRAFT_275372 (A0A1Y1W4X8)
